Organism: Plicaturopsis crispa FD-325 SS-3. Proteins placed by automatic annotation (unreviewed entries).

Other members. Genes: PLICRDRAFT_116578 (A0A0C9T782)

Pathway: ubiquinone biosynthesis (cofactor biosynthesis) in Plicaturopsis crispa FD-325 SS-3.
